One subsystem of 8010 (GEMsforTrophicLevels), a genome-scale metabolic model of Esox lucius: 93 reactions and 82 genes.

1. Dolichyl-Diphosphate Phosphohydrolase, EC 3.6.1.43
   dolichyl-diphosphate + H2O → dolichyl-phosphate + H+ + Pi  (cytosol)
   Genes: dolpp1

2. HMR_7264, EC 2.7.8.15
   dolichyl-phosphate + UDP-N-acetylglucosamine → N-acetyl-D-glucosaminyldiphosphodolichol + UMP  (cytosol)
   Genes: dpagt1

3. HMR_7265, EC 2.4.1.141
   N-acetyl-D-glucosaminyldiphosphodolichol + UDP-N-acetylglucosamine → H+ + N,N-chitobiosyldiphosphodolichol + UDP  (cytosol)
   Genes: alg13 or alg14

4. HMR_7266, EC 2.4.1.142
   GDP-mannose + N,N-chitobiosyldiphosphodolichol → beta-D-mannosyldiacetylchitobiosyldiphosphodolichol + GDP + H+  (cytosol)
   Genes: alg1

5. HMR_7267, EC 2.4.1.132
   beta-D-mannosyldiacetylchitobiosyldiphosphodolichol + GDP-mannose → alpha-D-mannosyl-beta-D-mannosyl-diacetylchitobiosyldiphosphodolichol + GDP + H+  (cytosol)
   Genes: ENSELUG00000008766

6. HMR_7268, EC 2.4.1.257
   alpha-D-mannosyl-beta-D-mannosyl-diacetylchitobiosyldiphosphodolichol + GDP-mannose → G00005 + GDP + H+  (cytosol)
   Genes: ENSELUG00000008766

7. HMR_7269, EC 2.4.1.131
   G00005 + GDP-mannose → G10526 + GDP + H+  (cytosol)
   Genes: LOC105016321 or LOC105023707

8. HMR_7270, EC 2.4.1.131
   G10526 + GDP-mannose → G00006 + GDP + H+  (cytosol)
   Genes: LOC105016321 or LOC105023707

9. HMR_7271, EC 2.4.1.83
   dolichyl-phosphate + GDP-mannose → dolichyl-phosphate-D-mannose + GDP  (cytosol)
   Genes: (dpm3 and dpm1 and ENSELUG00000021540) or alg12

10. UDPglucose:Dolichyl-Phosphate Beta-D-Glucosyltransferase (Liver), EC 2.4.1.117
   dolichyl-phosphate + UDP-glucose → UDP + dolichyl-D-glucosyl-phosphate  (cytosol)
   Genes: alg5
   Evidence: PMID 8280060

11. Dolichyl Beta-D-Glucosyl Phosphate Flippase (Liver)
   dolichyl-D-glucosyl-phosphate [cytosol] → dolichyl-D-glucosyl-phosphate [endoplasmic reticulum]
   Evidence: PMID 12137737

12. HMR_7279, EC 2.4.1.267
   dolichyl-D-glucosyl-phosphate + G00007 → dolichyl-phosphate + G10598 + H+  (endoplasmic reticulum)
   Genes: alg6

13. HMR_7261, EC 2.4.1.256
   dolichyl-phosphate + H2O → dolichol + Pi  (endoplasmic reticulum)
   Genes: ENSELUG00000009542

14. Dolichol Diffusion, Human (Uterus), EC 3.6.1.43
   dolichol [endoplasmic reticulum] ⇌ dolichol [cytosol]

15. HMR_7263, EC 2.7.1.108
   CTP + dolichol → CDP + dolichyl-phosphate + H+  (cytosol)
   Genes: ENSELUG00000022101

16. UDPglucose:Dolichyl-Phosphate Beta-D-Glucosyltransferase, EC 2.4.1.117
   dolichyl-phosphate + UDP-glucose → dolichyl-D-glucosyl-phosphate + UDP  (endoplasmic reticulum)
   Genes: alg5

17. HMR_7280, EC 2.4.1.265
   dolichyl-D-glucosyl-phosphate + G10598 → dolichyl-phosphate + G10599 + H+  (endoplasmic reticulum)
   Genes: alg8

18. HMR_7281, EC 2.4.1.256
   dolichyl-D-glucosyl-phosphate + G10599 → (Glc)3 (GlcNAc)2 (Man)9 (PP-Dol)1 + dolichyl-phosphate + H+  (endoplasmic reticulum)
   Genes: alg8 or ENSELUG00000009542

19. HMR_7285, EC 2.4.99.18
   (Glc)3 (GlcNAc)2 (Man)9 (PP-Dol)1 + [protein]-L-asparagine → (alpha-D-Glucosyl)3-(alpha-D-mannosyl)8-beta-D-mannosyl-diacetylchitobiosyl-L-asparagine (protein) + dolichyl-diphosphate + H+  (endoplasmic reticulum)
   Genes: (rpn1 and dad1 and ddost and stt3a and rpn2) or ((LOC105023487 or LOC105008063) and rpn1 and dad1 and ddost and rpn2)

20. HMR_7286, EC 3.2.1.106
   (alpha-D-Glucosyl)3-(alpha-D-mannosyl)8-beta-D-mannosyl-diacetylchitobiosyl-L-asparagine (protein) + H2O → (alpha-D-Glucosyl)2-(alpha-D-mannosyl)8-beta-D-mannosyl-diacetylchitobiosyl-L-asparagine (protein) + glucose  (endoplasmic reticulum)
   Genes: mogs

21. HMR_7287, EC 3.2.1.84
   (alpha-D-Glucosyl)2-(alpha-D-mannosyl)8-beta-D-mannosyl-diacetylchitobiosyl-L-asparagine (protein) + H2O → (alpha-D-Glucosyl)-(alpha-D-mannosyl)8-beta-D-mannosyl-diacetylchitobiosyl-L-asparagine (protein) + glucose  (endoplasmic reticulum)
   Genes: ganabb or LOC105010927

22. HMR_7288
   (alpha-D-Glucosyl)-(alpha-D-mannosyl)8-beta-D-mannosyl-diacetylchitobiosyl-L-asparagine (protein) + H2O → glucosyl-(alpha-D-mannosyl)7-beta-D-mannosyl-diacetylchitobiosyl-L-asparagine, isoform C (protein) + mannose  (endoplasmic reticulum)

23. HMR_7291, EC 3.2.1.113
   glucosyl-(alpha-D-mannosyl)7-beta-D-mannosyl-diacetylchitobiosyl-L-asparagine, isoform C (protein) + H2O → glucosyl-(alpha-D-mannosyl)6-beta-D-mannosyl-diacetylchitobiosyl-L-asparagine (protein) + mannose  (endoplasmic reticulum)
   Genes: LOC105012565 or man1b1b or man1a2 or man1b1a or LOC105006133 or man1a1

24. HMR_7289, EC 3.2.1.113
   (alpha-D-Glucosyl)-(alpha-D-mannosyl)8-beta-D-mannosyl-diacetylchitobiosyl-L-asparagine (protein) + H2O → glucosyl-(alpha-D-mannosyl)7-beta-D-mannosyl-diacetylchitobiosyl-L-asparagine, isoform B (protein) + mannose  (endoplasmic reticulum)
   Genes: LOC105012565 or man1b1b or man1a2 or man1b1a or LOC105006133 or man1a1

25. HMR_7292
   glucosyl-(alpha-D-mannosyl)7-beta-D-mannosyl-diacetylchitobiosyl-L-asparagine, isoform B (protein) + H2O → glucosyl-(alpha-D-mannosyl)6-beta-D-mannosyl-diacetylchitobiosyl-L-asparagine (protein) + mannose  (endoplasmic reticulum)

26. HMR_7290
   (alpha-D-Glucosyl)-(alpha-D-mannosyl)8-beta-D-mannosyl-diacetylchitobiosyl-L-asparagine (protein) + H2O → (alpha-D-mannosyl)8-beta-D-mannosyl-diacetylchitobiosyl-L-asparagine (protein) + glucose  (endoplasmic reticulum)

27. HMR_7293, EC 3.2.1.113
   (alpha-D-mannosyl)8-beta-D-mannosyl-diacetylchitobiosyl-L-asparagine (protein) + H2O → (alpha-D-mannosyl)7-beta-D-mannosyl-diacetylchitobiosyl-L-asparagine, isoform B (protein) + mannose  (endoplasmic reticulum)
   Genes: LOC105012565 or man1b1b or man1a2 or man1b1a or LOC105006133 or man1a1

28. HMR_8691
   dolichyl-diphosphate + H2O → dolichyl-phosphate + H+ + Pi  (endoplasmic reticulum)
   Genes: dolpp1

29. HMR_8692
   dolichyl-D-glucosyl-phosphate + H2O → dolichyl-phosphate + glucose + H+  (endoplasmic reticulum)

30. HMR_7274, EC 2.4.1.258
   dolichyl-phosphate-D-mannose + G00006 → dolichyl-phosphate + G10595 + H+  (endoplasmic reticulum)
   Genes: alg3

31. HMR_7275, EC 2.4.1.259
   dolichyl-phosphate-D-mannose + G10595 → dolichyl-phosphate + G10596 + H+  (endoplasmic reticulum)
   Genes: (dpm3 and dpm1 and ENSELUG00000021540) or alg9

32. HMR_7276, EC 2.4.1.260
   dolichyl-phosphate-D-mannose + G10596 → dolichyl-phosphate + G10597 + H+  (endoplasmic reticulum)
   Genes: alg12 or alg3

33. HMR_7277, EC 2.4.1.261
   dolichyl-phosphate-D-mannose + G10597 → dolichyl-phosphate + G00007 + H+  (endoplasmic reticulum)
   Genes: alg9

34. HMR_7301
   (alpha-D-Glucosyl)3-(alpha-D-mannosyl)8-beta-D-mannosyl-diacetylchitobiosyl-L-asparagine (protein) + 4 H2O → (alpha-D-mannosyl)7-beta-D-mannosyl-diacetylchitobiosyl-L-asparagine, isoform A (protein) + 3 glucose + mannose  (Golgi apparatus)

35. HMR_7310, EC 3.2.1.113
   (alpha-D-mannosyl)7-beta-D-mannosyl-diacetylchitobiosyl-L-asparagine, isoform A (protein) + H2O → (alpha-D-mannosyl)6-beta-D-mannosyl-diacetylchitobiosyl-L-asparagine (protein) (A) + mannose  (Golgi apparatus)
   Genes: LOC105012565 or man1b1b or man1a2 or man1b1a or LOC105006133 or man1a1

36. HMR_7315, EC 3.2.1.113
   (alpha-D-mannosyl)6-beta-D-mannosyl-diacetylchitobiosyl-L-asparagine (protein) (A) + H2O → (alpha-D-mannosyl)5-beta-D-mannosyl-diacetylchitobiosyl-L-asparagine (protein) (C) + mannose  (Golgi apparatus)
   Genes: LOC105012565 or man1b1b or man1a2 or man1b1a or LOC105006133 or man1a1

37. HMR_7320, EC 3.2.1.113
   (alpha-D-mannosyl)5-beta-D-mannosyl-diacetylchitobiosyl-L-asparagine (protein) (C) + H2O → (alpha-D-mannosyl)4-beta-D-mannosyl-diacetylchitobiosyl-L-asparagine (protein) + mannose  (Golgi apparatus)
   Genes: LOC105012565 or man1b1b or man1a2 or man1b1a or LOC105006133 or man1a1

38. HMR_7323, EC 2.4.1.101
   (alpha-D-mannosyl)4-beta-D-mannosyl-diacetylchitobiosyl-L-asparagine (protein) + UDP-N-acetylglucosamine → H+ + nm4masn + UDP  (Golgi apparatus)
   Genes: mgat1a or mgat1b

39. HMR_7324, EC 3.2.1.114
   2 H2O + nm4masn → 2 mannose + nm2masn  (Golgi apparatus)
   Genes: man2a1 or man2a2

40. HMR_7325, EC 2.4.1.143
   nm2masn + UDP-N-acetylglucosamine → H+ + n2m2masn + UDP  (Golgi apparatus)
   Genes: mgat2

41. HMR_7326, EC 2.4.1.144
   n2m2masn + UDP-N-acetylglucosamine → H+ + n2m2nmasn + UDP  (Golgi apparatus)
   Genes: mgat3a or mgat3b

42. HMR_7327, EC 2.4.1.145
   n2m2masn + UDP-N-acetylglucosamine → G00020 + H+ + UDP  (Golgi apparatus)
   Genes: ENSELUG00000010737 or LOC105007116 or mgat4a or mgat4b

43. HMR_7332, EC 2.4.1.68
   GDP-L-fucose + n2m2masn → fn2m2masn + GDP + H+  (Golgi apparatus)
   Genes: fut8b or fut8a

44. HMR_7333, EC 2.4.1.38
   fn2m2masn + 2 UDP-galactose → 2 H+ + l2fn2m2masn + 2 UDP  (Golgi apparatus)
   Genes: b4galt6 or b4galt3 or ENSELUG00000011960 or LOC105021088 or LOC105008881 or LOC105022921 or LOC105022912 or ENSELUG00000019587 or ENSELUG00000019634 or LOC105022911 or b4galt1l or ENSELUG00000027513

45. HMR_7334, EC 2.4.99.1
   2 CMP-N-acetylneuraminate + l2fn2m2masn → 2 CMP + 2 H+ + PA6  (Golgi apparatus)
   Genes: st6gal1 or st6gal2a

46. HMR_8693, EC 2.4.1.145
   n2m2masn + UDP-N-acetylglucosamine → H+ + n3m2masn + UDP  (Golgi apparatus)
   Genes: ENSELUG00000010737 or LOC105007116 or mgat4a or mgat4b

47. HMR_7313, EC 3.2.1.113
   (alpha-D-mannosyl)7-beta-D-mannosyl-diacetylchitobiosyl-L-asparagine, isoform A (protein) + H2O → (alpha-D-mannosyl)6-beta-D-mannosyl-diacetylchitobiosyl-L-asparagine (protein) (C) + mannose  (Golgi apparatus)
   Genes: LOC105012565 or man1b1b or man1a2 or man1b1a or LOC105006133 or man1a1

48. HMR_7319, EC 3.2.1.113
   (alpha-D-mannosyl)6-beta-D-mannosyl-diacetylchitobiosyl-L-asparagine (protein) (C) + H2O → (alpha-D-mannosyl)5-beta-D-mannosyl-diacetylchitobiosyl-L-asparagine (protein) (C) + mannose  (Golgi apparatus)
   Genes: LOC105012565 or man1b1b or man1a2 or man1b1a or LOC105006133 or man1a1

49. HMR_7302
   (alpha-D-Glucosyl)2-(alpha-D-mannosyl)8-beta-D-mannosyl-diacetylchitobiosyl-L-asparagine (protein) + 3 H2O → (alpha-D-mannosyl)7-beta-D-mannosyl-diacetylchitobiosyl-L-asparagine, isoform A (protein) + 2 glucose + mannose  (Golgi apparatus)

50. HMR_7303
   (alpha-D-Glucosyl)-(alpha-D-mannosyl)8-beta-D-mannosyl-diacetylchitobiosyl-L-asparagine (protein) + 2 H2O → (alpha-D-mannosyl)7-beta-D-mannosyl-diacetylchitobiosyl-L-asparagine, isoform A (protein) + glucose + mannose  (Golgi apparatus)

51. HMR_7304
   glucosyl-(alpha-D-mannosyl)7-beta-D-mannosyl-diacetylchitobiosyl-L-asparagine, isoform C (protein) + 2 H2O → (alpha-D-mannosyl)6-beta-D-mannosyl-diacetylchitobiosyl-L-asparagine (protein) (C) + glucose + mannose  (Golgi apparatus)

52. HMR_7305
   glucosyl-(alpha-D-mannosyl)7-beta-D-mannosyl-diacetylchitobiosyl-L-asparagine, isoform B (protein) + 2 H2O → (alpha-D-mannosyl)6-beta-D-mannosyl-diacetylchitobiosyl-L-asparagine (protein) (B2) + glucose + mannose  (Golgi apparatus)

53. HMR_7317, EC 3.2.1.113
   (alpha-D-mannosyl)6-beta-D-mannosyl-diacetylchitobiosyl-L-asparagine (protein) (B2) + H2O → (alpha-D-mannosyl)5-beta-D-mannosyl-diacetylchitobiosyl-L-asparagine (protein) (B1) + mannose  (Golgi apparatus)
   Genes: LOC105012565 or man1b1b or man1a2 or man1b1a or LOC105006133 or man1a1

54. HMR_7321, EC 3.2.1.113
   (alpha-D-mannosyl)5-beta-D-mannosyl-diacetylchitobiosyl-L-asparagine (protein) (B1) + H2O → (alpha-D-mannosyl)4-beta-D-mannosyl-diacetylchitobiosyl-L-asparagine (protein) + mannose  (Golgi apparatus)
   Genes: LOC105012565 or man1b1b or man1a2 or man1b1a or LOC105006133 or man1a1

55. HMR_7318, EC 3.2.1.113
   (alpha-D-mannosyl)6-beta-D-mannosyl-diacetylchitobiosyl-L-asparagine (protein) (B2) + H2O → (alpha-D-mannosyl)5-beta-D-mannosyl-diacetylchitobiosyl-L-asparagine (protein) (B2) + mannose  (Golgi apparatus)
   Genes: LOC105012565 or man1b1b or man1a2 or man1b1a or LOC105006133 or man1a1

56. HMR_7322, EC 3.2.1.113
   (alpha-D-mannosyl)5-beta-D-mannosyl-diacetylchitobiosyl-L-asparagine (protein) (B2) + H2O → (alpha-D-mannosyl)4-beta-D-mannosyl-diacetylchitobiosyl-L-asparagine (protein) + mannose  (Golgi apparatus)
   Genes: LOC105012565 or man1b1b or man1a2 or man1b1a or LOC105006133 or man1a1

57. HMR_7306
   glucosyl-(alpha-D-mannosyl)6-beta-D-mannosyl-diacetylchitobiosyl-L-asparagine (protein) + 2 H2O → (alpha-D-mannosyl)5-beta-D-mannosyl-diacetylchitobiosyl-L-asparagine (protein) (B1) + glucose + mannose  (Golgi apparatus)

58. HMR_7308, EC 3.2.1.113
   (alpha-D-mannosyl)8-beta-D-mannosyl-diacetylchitobiosyl-L-asparagine (protein) + H2O → (alpha-D-mannosyl)7-beta-D-mannosyl-diacetylchitobiosyl-L-asparagine, isoform A (protein) + mannose  (Golgi apparatus)
   Genes: LOC105012565 or man1b1b or man1a2 or man1b1a or LOC105006133 or man1a1

59. HMR_7309, EC 3.2.1.113
   (alpha-D-mannosyl)8-beta-D-mannosyl-diacetylchitobiosyl-L-asparagine (protein) + H2O → (alpha-D-mannosyl)7-beta-D-mannosyl-diacetylchitobiosyl-L-asparagine, isoform C (protein) + mannose  (Golgi apparatus)
   Genes: LOC105012565 or man1b1b or man1a2 or man1b1a or LOC105006133 or man1a1

60. HMR_7314, EC 3.2.1.113
   (alpha-D-mannosyl)7-beta-D-mannosyl-diacetylchitobiosyl-L-asparagine, isoform C (protein) + H2O → (alpha-D-mannosyl)6-beta-D-mannosyl-diacetylchitobiosyl-L-asparagine (protein) (C) + mannose  (Golgi apparatus)
   Genes: LOC105012565 or man1b1b or man1a2 or man1b1a or LOC105006133 or man1a1

61. HMR_7311, EC 3.2.1.113
   (alpha-D-mannosyl)7-beta-D-mannosyl-diacetylchitobiosyl-L-asparagine, isoform B (protein) + H2O → (alpha-D-mannosyl)6-beta-D-mannosyl-diacetylchitobiosyl-L-asparagine (protein) (B1) + mannose  (Golgi apparatus)
   Genes: LOC105012565 or man1b1b or man1a2 or man1b1a or LOC105006133 or man1a1

62. HMR_7316, EC 3.2.1.113
   (alpha-D-mannosyl)6-beta-D-mannosyl-diacetylchitobiosyl-L-asparagine (protein) (B1) + H2O → (alpha-D-mannosyl)5-beta-D-mannosyl-diacetylchitobiosyl-L-asparagine (protein) (B1) + mannose  (Golgi apparatus)
   Genes: LOC105012565 or man1b1b or man1a2 or man1b1a or LOC105006133 or man1a1

63. HMR_7312, EC 3.2.1.113
   (alpha-D-mannosyl)7-beta-D-mannosyl-diacetylchitobiosyl-L-asparagine, isoform B (protein) + H2O → (alpha-D-mannosyl)6-beta-D-mannosyl-diacetylchitobiosyl-L-asparagine (protein) (B2) + mannose  (Golgi apparatus)
   Genes: LOC105012565 or man1b1b or man1a2 or man1b1a or LOC105006133 or man1a1

64. Alpha-1, 6-Mannosyl-Glycoprotein 4-Beta-N-Acetylglucosaminyltransferase, EC 2.4.1.201
   G00021 + UDP-N-acetylglucosamine → G00022 + H+ + UDP  (Golgi apparatus)
   Genes: ENSELUG00000010737 or LOC105007116
   Evidence: PMID 10570912

65. HMR_7580, EC 3.2.1.51
   H2O + PA6 → 6-deoxy-L-galactose + de-Fuc form of PA6  (extracellular)
   Genes: LOC105009639 or fuca2

66. HMR_7582, EC 3.2.1.51
   H2O + PA6 → 6-deoxy-L-galactose + de-Fuc form of PA6  (lysosome)
   Genes: LOC105009639 or fuca2

67. HMR_7574, EC 3.5.1.26
   de-Fuc form of PA6 + H2O → [protein]-L-asparagine + de-Fuc form of PA6 (wo peptide linkage)  (lysosome)
   Genes: aga

68. HMR_7575, EC 3.2.1.96
   de-Fuc form of PA6 (wo peptide linkage) + H2O → de-Fuc, GlcNAc removed PA6 (wo peptide linkage) + N-acetylglucosamine  (lysosome)
   Genes: engase

69. HMR_7576, EC 3.4.16.5, 3.2.1.18, 3.2.1.23
   de-Fuc, GlcNAc removed PA6 (wo peptide linkage) + 2 H2O → l2n2m2mn + 2 N-acetylneuraminate  (lysosome)
   Genes: neu1 or ENSELUG00000009762 or ctsa or glb1 or neu3.1

70. HMR_7577, EC 3.1.6.4, 3.2.1.18, 3.2.1.23, 3.4.16.5
   2 H2O + l2n2m2mn → 2 galactose + n2m2mn  (lysosome)
   Genes: neu1 and ctsa and galns and glb1

71. HMR_7578, EC 3.2.1.52
   2 H2O + n2m2mn → (alpha-D-mannosyl)2-beta-D-mannosyl-N-acetylglucosamine + 2 N-acetylglucosamine  (lysosome)
   Genes: hexb or hexa or hexd

72. HMR_7428, EC 3.2.1.24
   (alpha-D-mannosyl)2-beta-D-mannosyl-N-acetylglucosamine + 2 H2O → beta-1,4-mannose-N-acetylglucosamine + 2 mannose  (lysosome)
   Genes: man2c1 or man2b2 or man2b1

73. HMR_7429, EC 3.2.1.25
   beta-1,4-mannose-N-acetylglucosamine + H2O → mannose + N-acetylglucosamine  (lysosome)
   Genes: manba

74. HMR_7585, EC 3.5.1.26
   H2O + n2m2nmasn → [protein]-L-asparagine + n2m2nm  (lysosome)
   Genes: aga

75. HMR_7586
   H2O + n2m2nm → n2m2nmn + N-acetylglucosamine  (lysosome)
   Genes: engase

76. HMR_7587, EC 3.2.1.52
   3 H2O + n2m2nmn → (alpha-D-mannosyl)2-beta-D-mannosyl-N-acetylglucosamine + 3 N-acetylglucosamine  (lysosome)
   Genes: hexb or hexa or hexd

77. HMR_8695
   n4m2masn + UDP-N-acetylglucosamine → H+ + n5m2masn + UDP  (Golgi apparatus)

78. Alpha-Mannosidase, EC 3.2.1.24
   2 H2O + (alpha-D-mannosyl)2-beta-D-mannosyl-N-acetylglucosamine → 2 mannose + beta-1,4-mannose-N-acetylglucosamine  (cytosol)
   Genes: man2c1

79. Endo-Beta-N-Acetylglucosaminidase, EC 3.2.1.96
   H2O + de-Fuc form of PA6 (wo peptide linkage) → N-acetylglucosamine + de-Fuc, GlcNAc removed PA6 (wo peptide linkage)  (cytosol)
   Genes: engase
   Evidence: PMID 12114544

80. Sialidase, EC 3.2.1.18
   2 H2O + de-Fuc, GlcNAc removed PA6 (wo peptide linkage) → 2 N-acetylneuraminate + l2n2m2mn  (cytosol)
   Genes: ENSELUG00000009762
   Evidence: PMID 10191093

81. Endo-Beta-N-Acetylglucosaminidase, EC 3.2.1.96
   H2O + n2m2nm → N-acetylglucosamine + n2m2nmn  (cytosol)
   Genes: engase
   Evidence: PMID 12114544

82. Endomannosidase (Glc1Man-Producing), Golgi Apparatus
   (alpha-D-Glucosyl)-(alpha-D-mannosyl)8-beta-D-mannosyl-diacetylchitobiosyl-L-asparagine (protein) + H2O → (alpha-D-mannosyl)7-beta-D-mannosyl-diacetylchitobiosyl-L-asparagine, isoform A (protein) + Glucose-1,3-Mannose Oligosaccharide  (Golgi apparatus)
   Evidence: PMID 11007802, 12770767

83. Endomannosidase (Glc2Man-Producing), Golgi Apparatus, EC 3.2.1.96
   (alpha-D-Glucosyl)2-(alpha-D-mannosyl)8-beta-D-mannosyl-diacetylchitobiosyl-L-asparagine (protein) + H2O → (alpha-D-mannosyl)7-beta-D-mannosyl-diacetylchitobiosyl-L-asparagine, isoform A (protein) + (2)[Glucose-1,3]-Mannose Oligosaccharide  (Golgi apparatus)
   Evidence: PMID 11007802, 12770767

84. Endomannosidase (Glc3Man-Producing), Golgi Apparatus, EC 3.2.1.96
   (alpha-D-Glucosyl)3-(alpha-D-mannosyl)8-beta-D-mannosyl-diacetylchitobiosyl-L-asparagine (protein) + H2O → (alpha-D-mannosyl)7-beta-D-mannosyl-diacetylchitobiosyl-L-asparagine, isoform A (protein) + Glucose-1,2-(2)[Glucose-1,3]-Mannose Oligosaccharide  (Golgi apparatus)
   Evidence: PMID 11007802, 12770767

85. Endomannosidase (M6Masnc-Producing), Golgi Apparatus, EC 3.2.1.96
   glucosyl-(alpha-D-mannosyl)7-beta-D-mannosyl-diacetylchitobiosyl-L-asparagine, isoform C (protein) + H2O → (alpha-D-mannosyl)6-beta-D-mannosyl-diacetylchitobiosyl-L-asparagine (protein) (C) + Glucose-1,3-Mannose Oligosaccharide  (Golgi apparatus)
   Evidence: PMID 11007802

86. Endomannosidase (M6Masnb2-Producing), Golgi Apparatus, EC 3.2.1.96
   glucosyl-(alpha-D-mannosyl)7-beta-D-mannosyl-diacetylchitobiosyl-L-asparagine, isoform B (protein) + H2O → (alpha-D-mannosyl)6-beta-D-mannosyl-diacetylchitobiosyl-L-asparagine (protein) (B2) + Glucose-1,3-Mannose Oligosaccharide  (Golgi apparatus)

87. Endomannosidase (M5Masnb1-Producing), Golgi Apparatus, EC 3.2.1.96
   glucosyl-(alpha-D-mannosyl)6-beta-D-mannosyl-diacetylchitobiosyl-L-asparagine (protein) + H2O → (alpha-D-mannosyl)5-beta-D-mannosyl-diacetylchitobiosyl-L-asparagine (protein) (B1) + Glucose-1,3-Mannose Oligosaccharide  (Golgi apparatus)

88. (2E, 6E)-Farnesyl Diphosphate Synthase, EC 2.5.1.10
   PPi + trans,trans,cis-geranyl-geranyl-pp ⇌ dimethylallyl-PP + farnesyl-PP  (cytosol)
   Genes: fdps or ggps1
   Evidence: PMID 9741684, 9054372

89. Farnesyltranstransferase (Trans, Trans, Cis-Geranylgeranyl Diphosphate-Generating), EC 6.3.2.17
   farnesyl-PP + isopentenyl-pPP → PPi + trans,trans,cis-geranyl-geranyl-pp  (cytosol)

90. HMR_7254, EC 2.5.1.87
   16 isopentenyl-pPP + trans,trans,cis-geranyl-geranyl-pp → dehydrodolichol-diphosphate + 16 PPi  (cytosol)
   Genes: dhdds

91. HMR_7258
   dehydrodolichol-diphosphate + H2O → dehydrodolichol-phosphate + H+ + Pi  (cytosol)

92. HMR_7259
   dehydrodolichol-phosphate + H2O → dehydrodolichol + Pi  (cytosol)

93. HMR_7260
   dehydrodolichol + H+ + NADPH → dolichol + NADP+  (cytosol)

Genes: fdps, ggps1, dhdds, dolpp1, ENSELUG00000009542, ENSELUG00000022101, dpagt1, alg13, alg14, alg1, ENSELUG00000008766, LOC105016321, LOC105023707, dpm3, dpm1, ENSELUG00000021540, alg12, alg3, alg9, alg5, alg6, alg8, rpn1, dad1, ddost, stt3a, rpn2, LOC105023487, LOC105008063, mogs, ganabb, LOC105010927, LOC105012565, man1b1b, man1a2, man1b1a, LOC105006133, man1a1, mgat1a, mgat1b, man2a1, man2a2, mgat2, mgat3a, mgat3b, ENSELUG00000010737, LOC105007116, mgat4a, mgat4b, fut8b, fut8a, b4galt6, b4galt3, ENSELUG00000011960, LOC105021088, LOC105008881, LOC105022921, LOC105022912, ENSELUG00000019587, ENSELUG00000019634, LOC105022911, b4galt1l, ENSELUG00000027513, st6gal1, st6gal2a, man2c1, man2b2, man2b1, manba, aga, engase, neu1, ENSELUG00000009762, ctsa, glb1, neu3.1, galns, hexb, hexa, hexd, LOC105009639, fuca2

Subsystem: N-glycan metabolism